Purine metabolism in Legionella londiniensis ATCC 49505
Subsystem of EMBL GEMs Legionella londiniensis ATCC 49505, a genome-scale metabolic model of Legionella londiniensis ATCC 49505. It holds 3 reactions.
The model file names no subsystems; reactions are grouped by the subsystem or pathway that their identifiers have in BiGG, VMH, KEGG or MetaCyc, so a group may be only a fragment of its pathway.

1. AICART2, EC 6.3.4.23
   5-Amino-1-(5-Phospho-D-ribosyl)imidazole-4-carboxamide + ATP + Formate → ADP + 5-Formamido-1-(5-phospho-D-ribosyl)imidazole-4-carboxamide + Phosphate  (cytosol)

2. Allantoin transport in via proton symport
   Allantoin [extracellular space] + H+ [extracellular space] ⇌ Allantoin [cytosol] + H+ [cytosol]

3. Nucleoside diphosphate kinase  ATPIDP, EC 2.7.4.6
   ATP + IDP → ADP + ITP  (cytosol)